Chromatin organisation > post-translational histone modification > histone phosphorylation
Erigeron canadensis, MapMan bin assignment (PLAZA 5.0)

Identifier: 12.3.5
Parent bin: Chromatin organisation > post-translational histone modification
Child terms with annotated genes: Chromatin organisation > post-translational histone modification > histone phosphorylation > protein kinase (AURORA) (4); Chromatin organisation > post-translational histone modification > histone phosphorylation > protein kinase (MLK) (7); Chromatin organisation > post-translational histone modification > histone phosphorylation > protein kinase (Haspin) (1)

Chromatin organisation > post-translational histone modification > histone phosphorylation > protein kinase (AURORA) (4):
- ECA248G0680
- ECA233G1087
- ECA248G1148
- ECA246G2422

Chromatin organisation > post-translational histone modification > histone phosphorylation > protein kinase (MLK) (7):
ECA246G1571, ECA285G0001, ECA248G2006, ECA233G3629, ECA240G0306, ECA238G0034, ECA248G0049

Chromatin organisation > post-translational histone modification > histone phosphorylation > protein kinase (Haspin) (1):
ECA236G2609
